Fatty acid activation in Gordonia paraffinivorans NBRC 108238
Subsystem of EMBL GEMs Gordonia paraffinivorans NBRC 108238, a genome-scale metabolic model of Gordonia paraffinivorans NBRC 108238. It holds 4 reactions and 6 genes.
The model file names no subsystems; reactions are grouped by the subsystem or pathway that their identifiers have in BiGG, VMH, KEGG or MetaCyc, so a group may be only a fragment of its pathway.

reaction | equation | compartment | EC | gene rule | PMID
Fatty acid  CoA ligase  hexadecanoate | ATP + Coenzyme A + Hexadecanoate (n-C16:0) → AMP + Palmitoyl-CoA (n-C16:0CoA) + Diphosphate | cytosol | 6.2.1.3 | WP_006898855.1 or WP_006898868.1 or WP_006899290.1 or WP_006899545.1 or WP_006899985.1 | -
Fatty acid  CoA ligase  hexadecenoate | ATP + Coenzyme A + Hexadecenoate (n-C16:1) → AMP + Hexadecenoyl-CoA (n-C16:1CoA) + Diphosphate | cytosol | - | WP_006898855.1 or WP_006898868.1 or WP_006899985.1 | -
Fatty acid  CoA ligase  octadecanoate | ATP + Coenzyme A + Octadecanoate (n-C18:0) → AMP + Diphosphate + Stearoyl-CoA (n-C18:0CoA) | cytosol | 6.2.1.3 | WP_006899985.1 | -
Fatty acid  CoA ligase  octadecenoate | ATP + Coenzyme A + Octadecenoate (n-C18:1) → AMP + Octadecenoyl-CoA (n-C18:1CoA) + Diphosphate | cytosol | - | WP_006898855.1 or WP_006898868.1 or E1P53_RS00405 or WP_006899985.1 | -

Genes: WP_006898855.1, WP_006898868.1, WP_006899290.1, WP_006899545.1, WP_006899985.1, E1P53_RS00405